CMP-3-deoxy-D-manno-octulosonate biosynthesis in Flavobacterium sandaracinum

Class: Nucleotide-sugar biosynthesis. Proteins placed by automatic annotation (unreviewed entries).

Sub-pathway: CMP-3-deoxy-D-manno-octulosonate from 3-deoxy-D-manno-octulosonate and CTP
Step 1 of 1: 3-deoxy-manno-octulosonate cytidylyltransferase (EC 2.7.7.38). Genes: kdsB (E0F91_10935, A0A4R5CSP0)
  3-deoxy-alpha-D-manno-oct-2-ulosonate + CTP = CMP-3-deoxy-beta-D-manno-octulosonate + diphosphate [RHEA:23448]
